One subsystem of EMBL GEMs Virgibacillus soli PL205, a genome-scale metabolic model of Virgibacillus soli PL205: 3 reactions and 3 genes.
The model file names no subsystems; reactions are grouped by the subsystem or pathway that their identifiers have in BiGG, VMH, KEGG or MetaCyc, so a group may be only a fragment of its pathway.

reaction | equation | compartment | EC | gene rule | PMID
Adenylate kinase (Inorganic triphosphate) | AMP + Inorganic triphosphate <=> ADP + Diphosphate | cytosol | 2.7.4.3 | WP_057985577.1 | -
CMP deaminase | CMP + H+ + H2O => Ammonium + UMP | cytosol | 3.5.4.12 | WP_057983010.1 | -
5-Methylcytosine aminohydrolase | H+ + H2O + 5-Methylcytosine <=> Ammonium + Thymine | cytosol | 3.5.4.1 | WP_057987629.1 | -

Subsystem: Nucleotide Metabolism